Organism: Setaria viridis
Source: MapMan bin assignment (PLAZA 5.0)

Genes assigned to this bin (14):
- LOC117836397 (mitogen-activated protein kinase kinase 9)
- LOC117836726 (mitogen-activated protein kinase kinase 3)
- LOC117836763 (mitogen-activated protein kinase kinase 3)
- LOC117840468 (mitogen-activated protein kinase kinase 9)
- LOC117840736 (mitogen-activated protein kinase kinase 9)
- LOC117844200 (mitogen-activated protein kinase kinase 9)
- LOC117849541 (mitogen-activated protein kinase kinase 4)
- LOC117849628 (mitogen-activated protein kinase kinase 1)
- LOC117854066 (mitogen-activated protein kinase kinase 5)
- LOC117854121 (mitogen-activated protein kinase kinase SIPKK)
- LOC117856185 (mitogen-activated protein kinase kinase 10)
- LOC117856391 (mitogen-activated protein kinase kinase 9)
- LOC117857006 (mitogen-activated protein kinase kinase 1)
- LOC117857296 (mitogen-activated protein kinase kinase 4)

MapMan bin: Protein modification > phosphorylation > STE protein kinase superfamily > protein kinase (MAPKK)
Identifier: 18.4.2.1
Parent bin: Protein modification > phosphorylation > STE protein kinase superfamily
